Organism: Daucus carota subsp. Sativus
Source: CarrotCyc enzyme list, placed on PMN pathways by enzyme name (computationally predicted pathway/genome database)

Reaction steps:
1. daphnetin + D-glucopyranose => daphnetin-8-glucoside + H2O (EC 2.4.1.-)
   no enzyme is linked to this step in the database
2. UDP-α-D-glucose + daphnetin => UDP + 4-O- β -D-glucosyl-daphnetin + H+ (EC 2.4.1.126)
   no enzyme is linked to this step in the database
3. S-adenosyl-L-methionine + daphnetin => S-adenosyl-L-homocysteine + 7-hydroxy-8-methoxycoumarin + H+ (EC 2.1.1.-)
   no enzyme is linked to this step in the database
4. UDP-α-D-glucose + daphnetin => UDP + 3-O-β-D-glucosyl-daphnetin + H+ (EC 2.4.1.91)
   enzyme: daphnetin 3-O-glucosyltransferase, encoded by DCAR_021313, DCAR_021225, DCAR_019074, DCAR_009723, DCAR_009825, DCAR_021312, DCAR_019071, DCAR_019073, DCAR_031990

Genes (9): DCAR_021313, DCAR_021225, DCAR_019074, DCAR_009723, DCAR_009825, DCAR_021312, DCAR_019071, DCAR_019073, DCAR_031990

This is the pathway daphnetin modification

Identifier: PWY-7055
Pathway class: Coumarins Biosynthesis
Linked pathways: daphnetin -> daphnin interconversion
Expected taxonomic range: Spermatophyta
Expected taxonomic range: Spermatophyta
References: PMID 18487633, 12480941, 10403826

Summary (from the reference record of this pathway):
Simple hydroxylated and methoxylated coumarins are widely distributed in plants as well as in microorganisms and animals. Contrary to that the more complex coumarins (e.g. bicoumarins) are often highly specific for certain plant families with only limited knowledge about their metabolic scope or physiological functions. Among the estimated 1000 natural occurring coumarins so far only a minority could be linked to metabolic activities in plants such as growth and development processes, or acting as peroxyl radical scavengers [PMID 12480941] and defense agents. Daphnetin (7,8-dihydroxycoumarin), the aglycone of daphnin, has been first isolated and characterized in Hydrangea macrophylla and later on shown to be present in other plant families as well (e.g. ). Daphnetin has been reported to undergo a variety of metabolic modifications. Besides position specific glycosylation in ring position 3 ([PMID 18487633]), 4 (), 7 () and 8 ( () daphnetin was also the exclusive substrate for a O-methyltransferase forming 7-hydroxy-8-methoxycoumarin (hydrangetin) ([PMID 12480941]). Interestingly, daphnetin had also been reported as a protein kinase inhibitor ([PMID 10403826]). The fact that its methoxylation modulated the kinase inhibition and as a result influenced cold acclimation and photosystem II excitation pressure in rye ([PMID 12480941]) has been discussed as a hormone-like signaling event () which has not been reported for coumarins before.
